Pathway: Mismatch repair - Molossus molossus (Pallas's mastiff bat)
KEGG pathway mmf03430
Organism: Molossus molossus (Pallas's mastiff bat) (Eukaryotes > Animals > Mammals > Chiroptera)
The steps and any description are KEGG's general ones. This genome's genes are matched to them by orthology.
Class: Genetic Information Processing > Replication and repair

## Genes
  118632665: single-stranded DNA-binding protein [K03111]
  SSBP1 (118619916): single-stranded DNA-binding protein, mitochondrial [K03111]
  PMS2 (118615252): mismatch repair endonuclease PMS2 isoform X1 [K10858]
  MLH1 (118633081): DNA mismatch repair protein Mlh1 isoform X1 [K08734]
  MSH6 (118630853): DNA mismatch repair protein Msh6 isoform X1 [K08737]
  MSH2 (118630892): DNA mismatch repair protein Msh2 isoform X1 [K08735]
  MSH3 (118641388): DNA mismatch repair protein Msh3 [K08736]
  MLH3 (118630922): DNA mismatch repair protein Mlh3 isoform X1 [K08739]
  RFC1 (118625437): replication factor C subunit 1 isoform X1 [K10754]
  118629393: LOW QUALITY PROTEIN: replication factor C subunit 2-like [K10755]
  RFC2 (118642759): replication factor C subunit 2 [K10755]
  RFC4 (118617095): replication factor C subunit 4 [K10755]
  RFC5 (118639901): replication factor C subunit 5 [K10756]
  RFC3 (118622565): replication factor C subunit 3 isoform X1 [K10756]
  PCNA (118618985): proliferating cell nuclear antigen isoform X1 [K04802]
  EXO1 (118640538): exonuclease 1 isoform X1 [K10746; EC 3.1.-.-]
  RPA1 (118634499): replication protein A 70 kDa DNA-binding subunit isoform X1 [K07466]
  RPA2 (118626348): replication protein A 32 kDa subunit isoform X1 [K10739]
  RPA3 (118620139): replication protein A 14 kDa subunit [K10740]
  RPA4 (118635683): replication protein A 30 kDa subunit [K10741]
  POLD1 (118638280): DNA polymerase delta catalytic subunit [K02327; EC 2.7.7.7]
  POLD2 (118620444): DNA polymerase delta subunit 2 isoform X1 [K02328]
  POLD3 (118628111): DNA polymerase delta subunit 3 isoform X1 [K03504]
  POLD4 (118628943): LOW QUALITY PROTEIN: DNA polymerase delta subunit 4 [K03505]
  118642194: LOW QUALITY PROTEIN: replication protein A 70 kDa DNA-binding subunit-like [K07466]
